(S)-3-hydroxy-3-methylglutaryl-CoA degradation in [Torrubiella] hemipterigena

Class: Metabolic intermediate metabolism. Proteins placed by automatic annotation (unreviewed entries).

Sub-pathway: acetoacetate from (S)-3-hydroxy-3-methylglutaryl-CoA
Step 1 of 1: hydroxymethylglutaryl-CoA lyase (EC 4.1.3.4). Genes: VHEMI02323 (A0A0A1T7J9), VHEMI09898 (A0A0A1TBC4)
  (3S)-3-hydroxy-3-methylglutaryl-CoA = acetoacetate + acetyl-CoA [RHEA:24404]
